One subsystem of AGORA2 Enterorhabdus caecimuris B7, a genome-scale metabolic model of Enterorhabdus caecimuris B7, version 2.01: 4 reactions and 4 genes.

1. Acetoacetyl Coenzyme A:Acetate Coa-Transferase, EC 6.2.1.16
   Acetoacetate + ATP + CoA => Acetoacetyl-CoA + AMP + Diphosphate  (cytosol)
   Genes: C811_RS06320 and unknown gene

2. Acetate Coenzyme A Ligase (ADP-Forming), EC 6.2.1.13
   ATP + CoA + Propionate => ADP + phosphate + Propanoyl-CoA  (cytosol)
   Genes: C811_RS07390 and unknown gene

3. Phosphate acetyltransferase, EC 2.3.1.8
   phosphate + Propanoyl-CoA => CoA + Propanoyl phosphate  (cytosol)
   Genes: pta [C811_RS06560]

4. Propionate kinase, EC 2.7.2.1
   ADP + Propanoyl phosphate <=> ATP + Propionate  (cytosol)
   Genes: C811_RS06555

Genes: C811_RS06320, C811_RS07390, C811_RS06555, pta

Subsystem: Propanoate metabolism